Nucleotide Metabolism in Desulfotomaculum nigrificans CO 1 SRB
Subsystem of EMBL GEMs Desulfotomaculum nigrificans CO 1 SRB, a genome-scale metabolic model of Desulfotomaculum nigrificans CO 1 SRB. It holds 4 reactions and 4 genes.
The model file names no subsystems; reactions are grouped by the subsystem or pathway that their identifiers have in BiGG, VMH, KEGG or MetaCyc, so a group may be only a fragment of its pathway.

1. Adenylate kinase (Inorganic triphosphate), EC 2.7.4.3
   AMP + Inorganic triphosphate <=> ADP + Diphosphate  (cytosol)
   Genes: WP_003541057.1

2. CMP deaminase, EC 3.5.4.12
   CMP + H+ + H2O => Ammonium + UMP  (cytosol)
   Genes: WP_013810864.1

3. CTP synthase  NH3, EC 6.3.4.2
   ATP + Ammonium + UTP => ADP + CTP + 2 H+ + Phosphate  (cytosol)
   Genes: WP_003542710.1

4. 5-Methylcytosine aminohydrolase, EC 3.5.4.1
   H+ + H2O + 5-Methylcytosine <=> Ammonium + Thymine  (cytosol)
   Genes: WP_003540826.1

Genes: WP_003541057.1, WP_013810864.1, WP_003542710.1, WP_003540826.1